# Solyc06g071520.1 targets

Organism: Solanum lycopersicum
Source: PlantRegMap
Method: promoter motif matches that lie in conserved elements or pass the FunTFBS conservation filter

Targets with a functional binding site (FunTFBS) (12):
Solyc03g098200.2, Solyc03g112860.2, Solyc04g077400.2, Solyc04g077730.1, Solyc05g010640.2, Solyc06g007980.2, Solyc08g014120.2, Solyc08g079730.1, Solyc09g042390.1, Solyc10g053970.1, Solyc12g038660.1, Solyc12g096350.1

Targets with a motif in a conserved element (40):
Solyc01g007430.2, Solyc01g087500.2, Solyc01g110160.2, Solyc02g067100.2, Solyc02g069790.2, Solyc02g085670.2, Solyc03g031540.1, Solyc03g045050.2, Solyc03g081210.1, Solyc03g083010.2, Solyc03g097300.2, Solyc03g097340.1, Solyc03g114380.2, Solyc03g119940.2, Solyc04g071640.1, Solyc04g072870.1, Solyc04g074760.2, Solyc04g078000.2, Solyc04g079810.1, Solyc05g005580.2, Solyc06g008980.2, Solyc07g040680.2, Solyc07g054950.1, Solyc07g066540.1, Solyc08g061890.2,
Solyc08g065440.2, Solyc08g076080.2, Solyc08g078640.1, Solyc09g008850.2, Solyc09g072800.2, Solyc09g075660.2, Solyc09g082500.2, Solyc10g008210.2, Solyc10g017890.1, Solyc10g054610.1, Solyc10g084900.1, Solyc11g070050.1, Solyc11g070060.1, Solyc12g005480.1, SPT
